Organism: Acer truncatum
Source: MapMan bin assignment (PLAZA 5.0)

Genes assigned to this bin (1):
- Atru.chr7.639

MapMan bin: Vesicle trafficking > post-Golgi trafficking > clathrin coated vesicle (CCV) machinery > TPLATE cargo co-adaptor complex > component TML
Identifier: 22.3.1.7.2
Parent bin: Vesicle trafficking > post-Golgi trafficking > clathrin coated vesicle (CCV) machinery > TPLATE cargo co-adaptor complex
